# Degradation of flavonoids - Tetragenococcus halophilus NBRC 12172
KEGG pathway thl00946
Organism: Tetragenococcus halophilus NBRC 12172 (Prokaryotes > Bacteria > Bacilli > Tetragenococcus)
Genes are placed on KEGG's reference pathway by orthology. The organism may not use every step.
Class: Metabolism > Biosynthesis of other secondary metabolites

Flavonoids are polyphenolic compounds with the C6-C3-C6 skeleton structure. Natural flavonoids, including their O-glycoside and C-glycoside forms, are synthesized as plant secondary metabolites and thus ubiquitously found in foods of plant origin. Because of the potential health benefits of dietary flavonoids, there has been much interest in characterizing the involvement of gut microbiome and identifying key metabolites and their interactions. For example, equol metabolized from soy products is known to have estrogenic activity.

## Reactions
- Daidzin => Daidzein. Daidzin + H2O <=> Daidzein + beta-D-Glucose (R13051, EC 3.2.1.21). Catalysed by beta-glucosidase: bglB (TEH_04980).
- Genistin => Genistein. Genistin + H2O <=> Genistein + beta-D-Glucose (R13052, EC 3.2.1.21). Catalysed by beta-glucosidase: bglB.
- Isoquercitrin => Quercetin. Isoquercitrin + H2O <=> Quercetin + beta-D-Glucose (R13065, EC 3.2.1.21). Catalysed by beta-glucosidase: bglB.
- Naringenin 7-O-beta-D-glucoside => Naringenin. Naringenin 7-O-beta-D-glucoside + H2O <=> Naringenin + beta-D-Glucose (R13081, EC 3.2.1.21). Catalysed by beta-glucosidase: bglB.
